Lipid metabolism > glycerolipid biosynthesis > phosphatidylglycerol > phosphatidylglycerophosphate phosphatase (PGPP)
Beta vulgaris, MapMan bin assignment (PLAZA 5.0)

Identifier: 5.2.7.3
Parent bin: Lipid metabolism > glycerolipid biosynthesis > phosphatidylglycerol

Genes assigned to this bin (1):
- EL10Ac8g19235
